A KEGG organism pathway
Organism: Balaenoptera musculus (blue whale) (Eukaryotes > Animals > Mammals > Artiodactyla)
Derived from the reference map by orthology, which does not show that the pathway is active here.

## Interactions and regulation (reference wiring, genes placed by orthology)
* Key: -> activation, -| inhibition, => induced expression, =| repressed expression, --- binding, -+- dissociation, ..> indirect effect, -/- lost interaction, ... state change.
* CRB1/CRB2 --- CRB1/CRB2
* CDH1 --- CDH1
* PARD3 --- PARD6B group (PARD6B, PARD6A, PARD6G, 118889809 [PARD6], 118900101 [PARD6])
* PARD6B group --- PRKCZ/PRKCI
* PATJ --- PALS1
* PALS1 --- AMOT
* AMOT --- YAP1/WWTR1
* WTIP/AJUBA/LIMD1 -| SAV1; LATS2/LATS1
* LATS2/LATS1 -| YAP1/WWTR1 (phosphorylation)
* the complex of LLGL1/LLGL2 + SCRIB + DLG1 group (DLG1, DLG2, DLG3, DLG4, DLG5) -| YAP1/WWTR1 (indirect effect)
* the complex of WWC1 + NF2 + FRMD1/FRMD6 -> STK3/118905099 [STK3] (indirect effect)
* STK3/118905099 [STK3] -> LATS2/LATS1; MOB1B/MOB1A (phosphorylation)
* BTRC/FBXW11 -| YAP1/WWTR1
* CSNK1D/118901666 [CSNK1E] -| YAP1/WWTR1
* the complex of YAP1/WWTR1 + TP73 => BBC3
* the complex of YAP1/WWTR1 + 118895718 [TEAD] => CCN2; GLI2
* TGFB1/TGFB2/TGFB3 -> TGFBR1/TGFBR2
* TGFBR1/TGFBR2 -> SMAD2/SMAD3 (phosphorylation)
* SMAD2/SMAD3 -> BMPR1A/BMPR1B/BMPR2; SMAD1 (phosphorylation)
* SMAD2/SMAD3 --- SMAD4
* BMPR1A/BMPR1B/BMPR2 -> SMAD1 (phosphorylation)
* SMAD1 --- SMAD4
* YAP1 -| TGFBR1/TGFBR2; SMAD2/SMAD3
* RASSF6 -| STK3/118905099 [STK3]
* RASSF1 -> STK3/118905099 [STK3]
* PPP2CB group (PPP2CB, PPP2CA, PPP2R1A, PPP2R1B, PPP2R2D, PPP2R2B, PPP2R2C, PPP2R2A, 118888619 [PPP2C], 118886659 [PPP2R2]) -| STK3/118905099 [STK3] (dephosphorylation)
* PPP2CB group -> YAP1/WWTR1 (dephosphorylation)
* the complex of PPP1CC/PPP1CA/PPP1CB + TP53BP2 -> YAP1/WWTR1 (dephosphorylation)
* YAP1/WWTR1 => AREG; BIRC5; AFP; ITGB2; FGF1
* the complex of SMAD4 + YAP1/WWTR1 + SMAD2/SMAD3 => SERPINE1; CCN2
* BMP2 group (BMP2, BMP4, BMP5, BMP6, BMP7, BMP8B, GDF5, GDF6, GDF7, AMH, 118886240 [BMP8]) -> BMPR1A/BMPR1B/BMPR2
* WNT1 group (WNT1, WNT2B, WNT2, WNT3, WNT3A, WNT4, WNT5B, WNT5A, WNT6, WNT7B, WNT7A, WNT8B, WNT8A, WNT9B, WNT9A, WNT10A, WNT10B, WNT11, WNT16) -> FZD7 group (FZD7, FZD1, FZD2, FZD3, FZD4, FZD8, FZD5, FZD6, FZD10, FZD9)
* FZD7 group -> DVL2/DVL1/DVL3
* the complex of CSNK1D/118901666 [CSNK1E] + DVL2/DVL1/DVL3 -| GSK3B
* GSK3B -| the complex of CTNNB1 + APC/APC2 + AXIN1/AXIN2 (phosphorylation)
* the complex of WWTR1 + YWHAB group (YWHAB, YWHAZ, YWHAQ, YWHAE, YWHAG, YWHAH, 118888651 [YWHAB_Q_Z], 118892462 [YWHAB_Q_Z], 118895506 [YWHAB_Q_Z], 118894478 [YWHAG_H], 118901566 [YWHAG_H]) -| CSNK1D/118901666 [CSNK1E]
* CTNNB1 -> TCF7 group (TCF7, TCF7L1, TCF7L2, LEF1, 118888134 [TCF7L2])
* the complex of SMAD1 + SMAD4 + YAP1 => ID1; ID2
* the complex of TCF7 group + 118895718 [TEAD] + YAP1 => AXIN1/AXIN2; NKD1/NKD2; MYC; CCND1/CCND2/CCND3; SOX2; SNAI2; BIRC2/BIRC3/BIRC5
* ACTB/ACTG1 -> STK3/118905099 [STK3] (indirect effect)
* CTNNA3 group (CTNNA3, CTNNA1, CTNNA2, 118895208 [CTNNA]) -> YWHAB group
* YWHAB group --- YAP1/WWTR1

## Genes
* WNT2B (118887326): protein Wnt-2b isoform X1 [K00182]
* WNT2 (118900444): protein Wnt-2 [K00182]
* WNT3 (118886840): proto-oncogene Wnt-3 [K00312]
* WNT3A (118892954): protein Wnt-3a [K00312]
* WNT4 (118895516): protein Wnt-4 isoform X1 [K00408]
* WNT5B (118902166): protein Wnt-5b isoform X1 [K00444]
* WNT5A (118904326): protein Wnt-5a isoform X1 [K00444]
* WNT6 (118898154): protein Wnt-6 isoform X1 [K00445]
* WNT7B (118902847): protein Wnt-7b isoform X1 [K00572]
* WNT7A (118903109): protein Wnt-7a [K00572]
* WNT8B (118882652): protein Wnt-8b [K00714]
* WNT8A (118892532): protein Wnt-8a [K00714]
* WNT9B (118886662): protein Wnt-9b [K01064]
* WNT9A (118893397): protein Wnt-9a [K01064]
* WNT10A (118897747): protein Wnt-10a isoform X1 [K01357]
* WNT10B (118902265): protein Wnt-10b [K01357]
* WNT11 (118900158): protein Wnt-11 isoform X1 [K01384]
* WNT16 (118900824): protein Wnt-16 [K01558]
* APC (118891954): adenomatous polyposis coli protein isoform X1 [K02085]
* APC2 (118892175): adenomatous polyposis coli protein 2 isoform X1 [K02085]
* CTNNB1 (118903019): catenin beta-1 isoform X1 [K02105]
* AXIN1 (118881169): axin-1 isoform X1 [K02157]
* FZD2 (118886169): frizzled-2 [K02235]
* FZD3 (118897387): frizzled-3 isoform X1 [K02329]
* DVL2 (118886461): LOW QUALITY PROTEIN: segment polarity protein dishevelled homolog DVL-2 [K02353]
* DVL1 (118893584): segment polarity protein dishevelled homolog DVL-1 isoform X1 [K02353]
* DVL3 (118894624): segment polarity protein dishevelled homolog DVL-3 isoform X1 [K02353]
* FZD4 (118899439): frizzled-4 isoform X1 [K02354]
* FZD8 (118891047): frizzled-8 [K02375]
* FZD5 (118894594): frizzled-5 [K02375]
* FZD6 (118883840): frizzled-6 isoform X1 [K02376]
* FZD7 (118898248): frizzled-7 [K02432]
* FZD1 (118900455): frizzled-1 [K02432]
* TCF7 (118892102): transcription factor 7 isoform X1 [K02620]
* FZD10 (118880344): frizzled-10 [K02842]
* FZD9 (118881326): frizzled-9 [K02842]
* GSK3B (118894954): glycogen synthase kinase-3 beta isoform X1 [K03083; EC 2.7.11.26]
* WNT1 (118902702): proto-oncogene Wnt-1 [K03209]
* NKD1 (118884595): protein naked cuticle homolog 1 isoform X1 [K03213]
* NKD2 (118893267): protein naked cuticle homolog 2 isoform X1 [K03213]
* BTRC (118882761): F-box/WD repeat-containing protein 1A isoform X1 [K03362]
* FBXW11 (118892058): F-box/WD repeat-containing protein 11 isoform X1 [K03362]
* PPP2R1A (118885093): serine/threonine-protein phosphatase 2A 65 kDa regulatory subunit A alpha isoform [K03456]
* PPP2R1B (118899952): serine/threonine-protein phosphatase 2A 65 kDa regulatory subunit A beta isoform isoform X1 [K03456]
* SERPINE1 (118880700): plasminogen activator inhibitor 1 [K03982]
* PARD3 (118889999): partitioning defective protein 3 [K04237]
* PPP2R2D (118883039): serine/threonine-protein phosphatase 2A 55 kDa regulatory subunit B delta isoform isoform X1 [K04354]
* 118886659: LOW QUALITY PROTEIN: serine/threonine-protein phosphatase 2A 55 kDa regulatory subunit B beta isoform-like [K04354]
* PPP2R2B (118893486): serine/threonine-protein phosphatase 2A 55 kDa regulatory subunit B beta isoform isoform X1 [K04354]
* PPP2R2C (118895412): protein phosphatase 2, regulatory subunit B, gamma isoform X1 [K04354]
* PPP2R2A (118896575): serine/threonine-protein phosphatase 2A 55 kDa regulatory subunit B alpha isoform isoform X1 [K04354]
* MYC (118883580): myc proto-oncogene protein isoform X1 [K04377]
* PPP2CB (118887909): serine/threonine-protein phosphatase 2A catalytic subunit beta isoform [K04382; EC 3.1.3.16]
* 118888619: serine/threonine-protein phosphatase 2A catalytic subunit beta isoform-like [K04382; EC 3.1.3.16]
* PPP2CA (118892240): serine/threonine-protein phosphatase 2A catalytic subunit alpha isoform [K04382; EC 3.1.3.16]
* AXIN2 (118886265): axin-2 isoform X1 [K04385]
* TGFBR2 (118903439): TGF-beta receptor type-2 [K04388; EC 2.7.11.30]
* STK3 (118883648): serine/threonine kinase 3 [K04412]
* 118905099: serine/threonine kinase 3 [K04412]
* TCF7L1 (118905868): transcription factor 7-like 1 [K04490]
* TCF7L2 (118882500): LOW QUALITY PROTEIN: transcription factor 7-like 2 [K04491]
* 118888134: LOW QUALITY PROTEIN: transcription factor 7-like 2 [K04491]
* LEF1 (118896149): lymphoid enhancer-binding factor 1 isoform X1 [K04492]
* SMAD2 (118906922): mothers against decapentaplegic homolog 2 isoform X1 [K04500]
* SMAD4 (118906696): mothers against decapentaplegic homolog 4 [K04501]
* CCND1 (118898958): G1/S-specific cyclin-D1 [K04503]
* BMP4 (118891260): LOW QUALITY PROTEIN: bone morphogenetic protein 4 [K04662]
* BMP5 (118903065): bone morphogenetic protein 5 [K04663]
* GDF5 (118881778): growth differentiation factor 5 [K04664]
* AMH (118891708): anti-mullerian hormone [K04665]
* BMPR2 (118897810): bone morphogenetic protein receptor type-2 isoform X1 [K04671; EC 2.7.11.30]
* BMPR1A (118882590): bone morphogenetic protein receptor type-1A [K04673; EC 2.7.11.30]
* TGFBR1 (118896926): TGF-beta receptor type-1 isoform X1 [K04674; EC 2.7.11.30]
* SMAD1 (118895584): mothers against decapentaplegic homolog 1 [K04676]
* ID1 (118881996): DNA-binding protein inhibitor ID-1 [K04680]
* CDH1 (118885031): cadherin 1, type 1, E-cadherin [K05689]
* CTNNA3 (118882466): catenin alpha [K05691]
* CTNNA1 (118891854): catenin alpha [K05691]
* 118895208: catenin alpha [K05691]
* CTNNA2 (118906444): catenin alpha [K05691]
* ACTB (118881303): actin, cytoplasmic 1 [K05692]
* ACTG1 (118886268): actin, cytoplasmic 2 [K05692]
* SNAI2 (118883808): snail 2 [K05706]
* PRKCI (118894743): protein kinase C iota type [K06069; EC 2.7.11.13]
* PALS1 (118890776): LOW QUALITY PROTEIN: MAGUK p55 subfamily member 5 [K06091]
* PATJ (118891148): InaD-like protein [K06092]
* PARD6B (118881805): partitioning defective protein 6 [K06093]
* PARD6A (118885598): partitioning defective protein 6 [K06093]
* 118889809: partitioning defective protein 6 [K06093]
* 118900101: partitioning defective protein 6 [K06093]
* PARD6G (118906753): partitioning defective protein 6 [K06093]
* LLGL1 (118886133): lethal(2) giant larvae protein [K06094]
* LLGL2 (118886988): lethal(2) giant larvae protein [K06094]
* PPP1CC (118879939): serine/threonine-protein phosphatase PP1-gamma catalytic subunit [K06269; EC 3.1.3.16]
* PPP1CA (118898761): serine/threonine-protein phosphatase PP1-alpha catalytic subunit [K06269; EC 3.1.3.16]
* PPP1CB (118905689): serine/threonine-protein phosphatase PP1-beta catalytic subunit [K06269; EC 3.1.3.16]
* ITGB2 (118894106): integrin beta-2 [K06464]
* YWHAE (118886752): 14-3-3 protein epsilon isoform X1 [K06630]
* MOB1B (118895620): MOB kinase activator 1 [K06685]
* MOB1A (118905960): MOB kinase activator 1 [K06685]
* CCN2 (118904954): connective tissue growth factor (insulin-like growth factor-binding protein 8) [K06827]
* BIRC5 (118886123): baculoviral IAP repeat-containing protein 5 [K08731]
* LATS2 (118884177): serine/threonine-protein kinase LATS2 [K08791; EC 2.7.11.1]
* LATS1 (118904919): serine/threonine-protein kinase LATS1 isoform X1 [K08791; EC 2.7.11.1]
* CSNK1D (118887299): casein kinase I isoform X1 [K08959; EC 2.7.11.1]
* 118901666: casein kinase I isoform X1 [K08960; EC 2.7.11.1]
* 118895718: transcriptional enhancer factor TEF-1-like [K09448]
* AREG (118895840): amphiregulin [K09782]
* RASSF1 (118903911): Ras association domain-containing protein 1 [K09850]
* RASSF6 (118895239): Ras association domain-containing protein 6 [K09854]
* BBC3 (118885834): Bcl-2-binding component 3 [K10132]
* TP73 (118883442): tumor protein p73 [K10148]
* CCND2 (118901914): G1/S-specific cyclin-D2 [K10151]
* CCND3 (118903037): G1/S-specific cyclin-D3 isoform X1 [K10152]
* DLG4 (118886460): discs large protein 4 [K11828]
* DLG2 (118899228): discs large protein 2 [K12075]
* DLG1 (118894116): disks large protein 1 [K12076]
* TGFB1 (118885169): transforming growth factor beta-1 [K13375]
* TGFB2 (118906756): transforming growth factor beta-2 [K13376]
* TGFB3 (118891006): transforming growth factor beta-3 [K13377]
* BMPR1B (118896016): bone morphogenetic protein receptor type-1B [K13578; EC 2.7.11.30]
* BIRC2 (118899241): baculoviral IAP repeat-containing protein 2 [K16060]
* BIRC3 (118899389): baculoviral IAP repeat-containing protein 3 [K16060]
* AFP (118895671): alpha-fetoprotein [K16144]
* SCRIB (118883298): protein scribble [K16175]
* YWHAB (118881026): 14-3-3 protein beta/alpha [K16197]
* YWHAZ (118883279): 14-3-3 protein zeta/delta [K16197]
* 118888651: 14-3-3 protein theta-like [K16197]
* 118892462: 14-3-3 protein beta/alpha-like [K16197]
* 118895506: LOW QUALITY PROTEIN: 14-3-3 protein zeta/delta-like [K16197]
* YWHAQ (118905969): 14-3-3 protein theta [K16197]
* YWHAG (118881133): 14-3-3 protein gamma [K16198]
* 118894478: 14-3-3 protein gamma-like [K16198]
* 118901566: 14-3-3 protein gamma [K16198]
* YWHAH (118906853): 14-3-3 protein eta isoform X1 [K16198]
* BMP6 (118903711): bone morphogenetic protein 6 [K16620]
* BMP7 (118881810): bone morphogenetic protein 7 [K16621]
* 118886240: bone morphogenetic protein 8 [K16622]
* BMP8B (118905886): bone morphogenetic protein 8 [K16622]
* CRB1 (118885916): protein crumbs [K16681]
* CRB2 (118896420): protein crumbs [K16681]
* WTIP (118885892): LIM domain-containing protein [K16682]
* AJUBA (118890751): LIM domain-containing protein [K16682]
* LIMD1 (118903698): LIM domain-containing protein [K16682]
* NF2 (118879805): merlin [K16684]
* WWC1 (118893506): protein KIBRA [K16685]
* SAV1 (118889696): scaffold protein salvador [K16686]
* YAP1 (118898951): transcriptional coactivator YAP1 [K16687]
* SOX2 (118893889): transcription factor SOX-2 [K16796]
* GLI2 (118897681): zinc finger protein GLI2 [K16798]
* AMOT (118888985): angiomotin [K16819]
* WWTR1 (118894230): WW domain-containing transcription regulator protein 1 [K16820]
* FRMD1 (118905239): FERM domain-containing protein 1 [K16821]
* FRMD6 (118890243): FERM domain-containing protein 6 [K16822]
* TP53BP2 (118898786): apoptosis-stimulating of p53 protein 2 [K16823]
* ID2 (118906438): DNA-binding protein inhibitor ID-2 [K17693]
* FGF1 (118892913): fibroblast growth factor 1 [K18496]
* PRKCZ (118901701): protein kinase C zeta type isoform X1 [K18952; EC 2.7.11.13]
* GDF6 (118883740): growth differentiation factor 6 [K20012]
* GDF7 (118906435): growth differentiation factor 7 [K20013]
* DLG3 (118888504): discs large protein 3 [K21098]
* BMP2 (118881854): bone morphogenetic protein 2 [K21283]
* SMAD3 (118890561): mothers against decapentaplegic homolog 3 isoform X1 [K23605]
* DLG5 (118882982): discs large protein 5 [K24050]

Name of this pathway: Hippo signaling pathway - Balaenoptera musculus (blue whale)
KEGG pathway bmus04390
Class: Environmental Information Processing > Signal transduction

Hippo signaling is an evolutionarily conserved signaling pathway that controls organ size from flies to humans. In humans and mice, the pathway consists of the MST1 and MST2 kinases, their cofactor Salvador and LATS1 and LATS2. In response to high cell densities, activated LATS1/2 phosphorylates the transcriptional coactivators YAP and TAZ, promoting its cytoplasmic localization, leading to cell apoptosis and restricting organ size overgrowth. When the Hippo pathway is inactivated at low cell density, YAP/TAZ translocates into the nucleus to bind to the transcription enhancer factor (TEAD/TEF) family of transcriptional factors to promote cell growth and proliferation. YAP/TAZ also interacts with other transcriptional factors or signaling molecules, by which Hippo pathway-mediated processes are interconnected with those of other key signaling cascades, such as those mediated by TGF-beta and Wnt growth factors.
